Organism: Camelina sativa
Source: PlantRegMap
Method: promoter motif matches that lie in conserved elements or pass the FunTFBS conservation filter

Targets with a functional binding site (FunTFBS) (99):
Csa00535s070, Csa01g002130, Csa01g010160, Csa02g002460, Csa02g002470, Csa02g012690, Csa02g027040, Csa02g043280, Csa02g061890, Csa02g065170, Csa02g065180, Csa02g070650, Csa03g002370, Csa03g010310, Csa03g016840, Csa03g031190, Csa03g058410, Csa03g062530, Csa04g042390, Csa04g060800, Csa04g066330, Csa05g005670, Csa05g007250, Csa05g030020, Csa05g039900,
Csa05g094450, Csa06g031250, Csa06g031310, Csa06g031590, Csa06g031700, Csa06g031710, Csa06g043230, Csa06g043240, Csa06g050950, Csa06g050960, Csa07g002400, Csa07g002410, Csa07g036400, Csa07g061330, Csa07g063520, Csa08g009880, Csa08g011640, Csa08g048430, Csa08g054540, Csa08g056240, Csa08g056470, Csa08g056480, Csa08g057870, Csa08g060460, Csa08g062580,
Csa08g062970, Csa09g068800, Csa09g079950, Csa09g084180, Csa09g096860, Csa09g098340, Csa10g001720, Csa10g004480, Csa10g007150, Csa11g022910, Csa11g098990, Csa11g102310, Csa11g103080, Csa12g008610, Csa13g001920, Csa13g009110, Csa13g009360, Csa13g009890, Csa13g010140, Csa13g011810, Csa13g053940, Csa14g006510, Csa14g014520, Csa14g016020, Csa14g046950,
Csa14g067760, Csa14g067770, Csa16g002440, Csa16g027970, Csa16g039240, Csa16g039250, Csa16g052010, Csa17g005230, Csa17g010310, Csa17g010560, Csa17g095030, Csa17g095820, Csa17g095830, Csa18g032570, Csa18g032760, Csa18g032770, Csa18g035580, Csa18g038820, Csa20g002140, Csa20g009690, Csa20g010310, Csa20g011530, Csa20g027290, Csa20g066350

Regulon: Csa11g055880 targets
